MapMan bin: Protein modification > phosphorylation > TKL protein kinase superfamily > protein kinase (LRR-XII)
Species: Cardamine hirsuta
Database: MapMan bin assignment (PLAZA 5.0)
Identifier: 18.4.1.12
Parent bin: Protein modification > phosphorylation > TKL protein kinase superfamily

Genes assigned to this bin (9):
CARHR034540 CARHR118160 CARHR155700 CARHR155710 CARHR155740 CARHR156270 CARHR175480 CARHR227330 CARHR259810
